Organism: Chitinibacter bivalviorum 2T18, genome GCF_013403565.1 (Betaproteobacteria); 2 of 5 orthologous groups of one pathway present.

- Apt, Adenine/guanine phosphoribosyltransferases (COG0503; EC 2.4.2.7): HQ393_RS04745 (WP_179357700.1, 187 aa)
- HptA, Hypoxanthine-guanine phosphoribosyltransferase (COG0634; EC 2.4.2.8): HQ393_RS04740 (WP_246307998.1, 182 aa)
Not found in this genome: DeoD (COG0813), XapA (COG0005), Hpt1 (COG2236)

Pathway or system: Purine salvage.
